Carbohydrate-active enzymes of one genome, by CAZy family (locus or protein name [GenBank protein]).
Glycoside Hydrolases (GH) in 36 proteins; GlycosylTransferases (GT) in 53 proteins; Polysaccharide Lyases (PL) in 3 proteins; Carbohydrate-Binding Modules (CBM) in 10 proteins

GH1 (1): FRD00_24565 [QED35022.1]
GH3 (1): FRD00_04570 (NagZ) [QED31258.1]
GH5 (2): FRD00_01765 [QED30728.1]; FRD00_24980 [QED35100.1]
GH13 (7): FRD00_05785 [QED31479.1]; FRD00_10005 [QED32276.1]; FRD00_07355 [QED31777.1]; FRD00_07360 [QED31778.1]; FRD00_05780 [QED31478.1]; FRD00_29300 (TreS) [QED35915.1]; FRD00_29320 (TreY) [QED35919.1]
GH15 (3): FRD00_10855 (fragment) [QED32442.1]; FRD00_07315 [QED31769.1]; FRD00_24760 [QED35060.1]
GH23 (6): FRD00_09090 [QED32103.1]; FRD00_29395 [QED35933.1]; FRD00_27485 [QED35575.1]; FRD00_25685 [QED35231.1]; FRD00_24305 [QED34973.1]; FRD00_18825 [QED33941.1]
GH23+CBM50+CBM50 (1): FRD00_02715 [QED30911.1]
GH31 (1): FRD00_00100 [QED30416.1]
GH57 (2): FRD00_04945 [QED31325.1]; FRD00_29315 [QED35918.1]
GH65 (2): FRD00_05935 [QED31509.1]; FRD00_24795 [QED35064.1]
GH77 (1): FRD00_18815 (MalQ) [QED33939.1]
GH78 (1): FRD00_02850 [QED30936.1]
GH92 (1): FRD00_24850 [QED35075.1]
GH171 (1): FIV42_26595 [QED35402.1]
GH176 (1): FRD00_26635 [QED35411.1]
GHnc (1): FRD00_06035 (fragment) [QED31528.1]
GHnc+GH13 (1): FRD00_29295 (fragment) [QED35914.1]
GT1 (1): FRD00_22720 [QED34675.1]
GT2 (16): FRD00_13425 [QED32932.1]; FRD00_13435 [QED32934.1]; FRD00_13480 [QED32943.1]; FRD00_15560 (fragment) [QED33330.1]; FRD00_03995 [QED31152.1]; FRD00_13270 [QED32907.1]; FRD00_10890 [QED32449.1]; FRD00_09450 [QED32172.1]; FRD00_06225 [QED31564.1]; FRD00_13015 [QED32857.1]; FRD00_28355 [QED35737.1]; FRD00_22545 [QED34642.1]; FRD00_28620 [QED35787.1]; FRD00_18775 [QED33931.1]; FRD00_14170 [QED36111.1]; FRD00_21115 [QED34375.1]
GT4 (17): FRD00_13230 [QED32899.1]; FRD00_13210 [QED32895.1]; FRD00_13240 [QED32901.1]; FRD00_13405 [QED32929.1]; FRD00_13375 [QED32924.1]; FRD00_03985 [QED31150.1]; FRD00_13295 [QED32912.1]; FRD00_19540 [QED36144.1]; FRD00_18180 [QED33817.1]; FRD00_21120 [QED34376.1]; FRD00_18185 [QED33818.1]; FRD00_28615 [QED35786.1]; FRD00_26630 [QED35410.1]; FRD00_21210 [QED34393.1]; FRD00_19545 [QED34081.1]; FRD00_21040 [QED34360.1]; FRD00_28595 [QED35782.1]
GT5 (1): FRD00_02940 (GlgA) [QED30950.1]
GT20 (2): FRD00_29285 [QED35912.1]; FRD00_23695 [QED34860.1]
GT21 (1): FRD00_09185 [QED32121.1]
GT28 (1): FRD00_29700 (MurG) [QED35993.1]
GT35 (1): FRD00_17390 (fragment) [QED33670.1]
GT51 (7): FRD00_10240 [QED32322.1]; FRD00_02625 [QED30894.1]; FRD00_10020 (PbpC) [QED32279.1]; FRD00_08400 [QED31971.1]; FRD00_19320 (PbpC) [QED34039.1]; FRD00_18915 [QED33959.1]; FRD00_26305 [QED35349.1]
GT89 (1): FRD00_18785 [QED33933.1]
GT119 (2): FRD00_29705 (FtsW) [QED35994.1]; FRD00_27595 (RodA) [QED35594.1]
GTnc (3): FRD00_09180 [QED32120.1]; FRD00_09980 [QED32271.1]; FRD00_25965 [QED35284.1]
PL9 (1): FRD00_25185 [QED35138.1]
PL12 (1): FRD00_13215 [QED32896.1]
PLnc (1): FRD00_12270 [QED32713.1]
CBM38 (1): FRD00_18800 [QED33936.1]
CBM48+GH13 (2): FRD00_29305 (GlgB) [QED35916.1]; FRD00_29310 (TreZ) [QED35917.1]
CBM50 (4): FRD00_16380 [QED33481.1]; FRD00_06865 [QED31685.1]; FRD00_28390 [QED35744.1]; FRD00_23610 [QED34843.1]
CBM50+CBM50 (1): FRD00_27870 [QED35646.1]
CBMnc (1): FRD00_29005 [QED35861.1]

Name of this entry: Persicimonas caeni YN101.